Organism: Pan troglodytes. Proteins placed by automatic annotation (unreviewed entries).

Member: thymidylate synthase (EC 2.1.1.45). Genes: TYMS (H2QE66)
  dUMP + (6R)-5,10-methylene-5,6,7,8-tetrahydrofolate = 7,8-dihydrofolate + dTMP [RHEA:12104]
Other members. Genes: C1KES2, TYMS (G2HEY4)

Pathway: dTTP biosynthesis (pyrimidine metabolism) in Pan troglodytes.
